# Lysine degradation - Mycolicibacterium pallens
KEGG pathway mpae00310
Organism: Mycolicibacterium pallens (Prokaryotes > Bacteria > Actinomycetota > Mycolicibacterium)
Genes are placed on KEGG's reference pathway by orthology. The organism may not use every step.
Class: Metabolism > Amino acid metabolism

## Reactions
* 5-Aminopentanoate <=> 5-Oxopentanoate. 5-Aminopentanoate + 2-Oxoglutarate <=> 5-Oxopentanoate + L-Glutamate (R02274, EC 2.6.1.48). Catalysed by 4-aminobutyrate aminotransferase / (S)-3-amino-2-methylpropionate transaminase / 5-aminovalerate transaminase: gabT (K0O64_12460).
* 5-Oxopentanoate <=> Glutarate. 5-Oxopentanoate + NAD+ + H2O <=> Glutarate + NADH + H+ (R02401, EC 1.2.1.20). Catalysed by succinate-semialdehyde dehydrogenase / glutarate-semialdehyde dehydrogenase: K0O64_01885, K0O64_23805.
* (S)-2-Hydroxyglutarate => 2-Oxoglutarate. (S)-2-Hydroxyglutarate + Quinone <=> 2-Oxoglutarate + Hydroquinone (R12217, EC 1.1.5.13). Catalysed by (S)-2-hydroxyglutarate dehydrogenase: lhgO (K0O64_14730).
* Glutaryl-CoA => Crotonoyl-CoA. Glutaryl-CoA + Electron-transferring flavoprotein <=> Crotonoyl-CoA + Reduced electron-transferring flavoprotein + CO2 (R02488, EC 1.3.8.6). Catalysed by glutaryl-CoA dehydrogenase: K0O64_01880.
* Crotonoyl-CoA => (S)-3-Hydroxybutanoyl-CoA. (S)-3-Hydroxybutanoyl-CoA <=> Crotonoyl-CoA + H2O (R03026, EC 4.2.1.17). Catalysed by enoyl-CoA hydratase: K0O64_05800, K0O64_09510, K0O64_13360, K0O64_20570; 3-hydroxyacyl-CoA dehydrogenase / enoyl-CoA hydratase / 3-hydroxybutyryl-CoA epimerase: K0O64_24470.
* (S)-3-Hydroxybutanoyl-CoA <=> Acetoacetyl-CoA. (S)-3-Hydroxybutanoyl-CoA + NAD+ <=> Acetoacetyl-CoA + NADH + H+ (R01975, EC 1.1.1.35). Catalysed by 3-hydroxyacyl-CoA dehydrogenase / enoyl-CoA hydratase / 3-hydroxybutyryl-CoA epimerase: K0O64_24470.
* Acetoacetyl-CoA => Acetyl-CoA. 2 Acetyl-CoA <=> CoA + Acetoacetyl-CoA (R00238, EC 2.3.1.16, 2.3.1.9). Catalysed by acetyl-CoA C-acetyltransferase: K0O64_01620, K0O64_05815, K0O64_07020, K0O64_15930, K0O64_21315, K0O64_21400, K0O64_21600, K0O64_21880, K0O64_23710, K0O64_24010, K0O64_24475, K0O64_24750, K0O64_24810, K0O64_25780.
* L-2-Aminoadipate 6-semialdehyde <=> L-2-Aminoadipate (R13037). Catalysed by L-aminoadipate-semialdehyde dehydrogenase: K0O64_07220.
* [Dihydrolipoyllysine-residue succinyltransferase] S-glutaryldihydrolipoyllysine => Glutaryl-CoA. Glutaryl-CoA + Enzyme N6-(dihydrolipoyl)lysine <=> CoA + [Dihydrolipoyllysine-residue succinyltransferase] S-glutaryldihydrolipoyllysine (R02571, EC 2.3.1.61). Catalysed by 2-oxoglutarate dehydrogenase E2 component (dihydrolipoamide succinyltransferase): K0O64_21060.
* Enzyme N6-(dihydrolipoyl)lysine => Enzyme N6-(lipoyl)lysine. Enzyme N6-(dihydrolipoyl)lysine + NAD+ <=> Enzyme N6-(lipoyl)lysine + NADH + H+ (R07618, EC 1.8.1.4). Catalysed by dihydrolipoyl dehydrogenase: lpdA (K0O64_03470).
* 4-Trimethylammoniobutanal => 4-Trimethylammoniobutanoate. 4-Trimethylammoniobutanal + NAD+ + H2O <=> 4-Trimethylammoniobutanoate + NADH + H+ (R03283, EC 1.2.1.3). Catalysed by aldehyde dehydrogenase (NAD+): K0O64_00945, K0O64_01495, K0O64_14605, K0O64_16015, K0O64_16500, K0O64_18520, K0O64_21415, K0O64_21680, K0O64_23320, K0O64_24650, K0O64_25420.
